Gut microbiome atlas model msp_1402: Taurine and hypotaurine metabolism
Organism: unclassified Lachnospiraceae (metagenomic species pangenome msp_1402)
3 reactions.
The model file names no subsystems; reactions are grouped by the subsystem or pathway that their identifiers have in BiGG, VMH, KEGG or MetaCyc, so a group may be only a fragment of its pathway.

- Phosphate + Acetyl-CoA + H+ <-> CoA + Acetylphosphate in the cytosol. Acetyl-CoA:orthophosphate acetyltransferase (EC 2.3.1.8), no gene assigned.
- ADP + Acetylphosphate -> ATP + Acetate + H+ in the cytosol. ATP:acetate phosphotransferase (EC 2.7.2.1, 2.7.2.15), no gene assigned.
- H2O + NAD + 3-Sulfinoalanine -> NADH + H+ + L-Cysteate in the cytosol. rxn01758, no gene assigned.